MapMan bin: Lipid metabolism > glycerolipid biosynthesis > phosphatidylethanolamine > mitochondrial phosphatidylserine decarboxylation pathway > phosphatidylserine-transfer-dependent route > UPS2-Mdm35 phospholipid transfer complex > component UPS2
Species: Chenopodium quinoa
Database: MapMan bin assignment (PLAZA 5.0)
Identifier: 5.2.4.3.1.1.1
Parent bin: Lipid metabolism > glycerolipid biosynthesis > phosphatidylethanolamine > mitochondrial phosphatidylserine decarboxylation pathway > phosphatidylserine-transfer-dependent route > UPS2-Mdm35 phospholipid transfer complex

Genes assigned to this bin (2):
- AUR62019269
- LOC110736190 (protein slowmo homolog)
